Peptidoglycan biosynthesis in Acetonema longum DSM 6540

Class: Cell wall biogenesis. Proteins placed by automatic annotation (unreviewed entries).

Member: D-alanine--D-alanine ligase (EC 6.3.2.4). Genes: ddl (ALO_16377, F7NMD7)
  2 D-alanine + ATP = D-alanyl-D-alanine + ADP + phosphate + H(+) [RHEA:11224]
Member: UDP-N-acetylmuramate dehydrogenase (EC 1.3.1.98). Genes: murB (ALO_21254, F7NQ50)
  UDP-N-acetyl-alpha-D-muramate + NADP(+) = UDP-N-acetyl-3-O-(1-carboxyvinyl)-alpha-D-glucosamine + NADPH + H(+) [RHEA:12248]
Member: glutamate racemase (EC 5.1.1.3). Genes: murI (ALO_01539, F7NE45)
  L-glutamate = D-glutamate [RHEA:12813]
Member: UDP-N-acetylmuramoyl-L-alanine--D-glutamate ligase (EC 6.3.2.9). Genes: murD (ALO_17366, F7NMZ0)
  UDP-N-acetyl-alpha-D-muramoyl-L-alanine + D-glutamate + ATP = UDP-N-acetyl-alpha-D-muramoyl-L-alanyl-D-glutamate + ADP + phosphate + H(+) [RHEA:16429]
Member: UDP-N-acetylglucosamine 1-carboxyvinyltransferase (EC 2.5.1.7). Genes: murA (ALO_09984, F7NIU4), murA (ALO_17386, F7NMZ4)
  phosphoenolpyruvate + UDP-N-acetyl-alpha-D-glucosamine = UDP-N-acetyl-3-O-(1-carboxyvinyl)-alpha-D-glucosamine + phosphate [RHEA:18681]
Member: UDP-N-acetylmuramate--L-alanine ligase (EC 6.3.2.8). Genes: murC (ALO_17381, F7NMZ3)
  UDP-N-acetyl-alpha-D-muramate + L-alanine + ATP = UDP-N-acetyl-alpha-D-muramoyl-L-alanine + ADP + phosphate + H(+) [RHEA:23372]
Member: UDP-N-acetylmuramoyl-L-alanyl-D-glutamate--2,6-diaminopimelate ligase (EC 6.3.2.13). Genes: murE (ALO_20937, F7NPZ0)
  UDP-N-acetyl-alpha-D-muramoyl-L-alanyl-D-glutamate + meso-2,6-diaminopimelate + ATP = UDP-N-acetyl-alpha-D-muramoyl-L-alanyl-gamma-D-glutamyl-meso-2,6-diaminopimelate + ADP + phosphate + H(+) [RHEA:23676]
Member: peptidoglycan glycosyltransferase (EC 2.4.99.28). Genes: rodA (ALO_07958, F7NHP4)
  [GlcNAc-(1->4)-Mur2Ac(oyl-L-Ala-gamma-D-Glu-L-Lys-D-Ala-D-Ala)](n)-di-trans,octa-cis-undecaprenyl diphosphate + beta-D-GlcNAc-(1->4)-Mur2Ac(oyl-L-Ala-gamma-D-Glu-L-Lys-D-Ala-D-Ala)-di-trans,octa-cis-undecaprenyl diphosphate = [GlcNAc-(1->4)-Mur2Ac(oyl-L-Ala-gamma-D-Glu-L-Lys-D-Ala-D-Ala)](n+1)-di-trans,octa-cis-undecaprenyl diphosphate + di-trans,octa-cis-undecaprenyl diphosphate + H(+) [RHEA:23708]
Member: UDP-N-acetylmuramoyl-tripeptide--D-alanyl-D-alanine ligase (EC 6.3.2.10). Genes: murF (ALO_20942, F7NPZ1)
  D-alanyl-D-alanine + UDP-N-acetyl-alpha-D-muramoyl-L-alanyl-gamma-D-glutamyl-meso-2,6-diaminopimelate + ATP = UDP-N-acetyl-alpha-D-muramoyl-L-alanyl-gamma-D-glutamyl-meso-2,6-diaminopimeloyl-D-alanyl-D-alanine + ADP + phosphate + H(+) [RHEA:28374]
Member: phospho-N-acetylmuramoyl-pentapeptide-transferase (EC 2.7.8.13). Genes: mraY (ALO_17361, F7NMY9)
  UDP-N-acetyl-alpha-D-muramoyl-L-alanyl-gamma-D-glutamyl-meso-2,6-diaminopimeloyl-D-alanyl-D-alanine + di-trans,octa-cis-undecaprenyl phosphate = di-trans,octa-cis-undecaprenyl diphospho-N-acetyl-alpha-D-muramoyl-L-alanyl-D-glutamyl-meso-2,6-diaminopimeloyl-D-alanyl-D-alanine + UMP [RHEA:28386]
Member: undecaprenyldiphospho-muramoylpentapeptide beta-N-acetylglucosaminyltransferase (EC 2.4.1.227). Genes: murG (ALO_17376, F7NMZ2)
  di-trans,octa-cis-undecaprenyl diphospho-N-acetyl-alpha-D-muramoyl-L-alanyl-D-glutamyl-meso-2,6-diaminopimeloyl-D-alanyl-D-alanine + UDP-N-acetyl-alpha-D-glucosamine = di-trans,octa-cis-undecaprenyl diphospho-[N-acetyl-alpha-D-glucosaminyl-(1->4)]-N-acetyl-alpha-D-muramoyl-L-alanyl-D-glutamyl-meso-2,6-diaminopimeloyl-D-alanyl-D-alanine + UDP + H(+) [RHEA:31227]
Other members. Genes: ALO_00490 (F7NDJ1), ALO_01130 (F7NDW8), ALO_09529 (F7NIK3), ALO_10364 (F7NJ20), ALO_12049 (F7NJZ8), ALO_12144 (F7NK17), ALO_13020 (F7NKJ0), ALO_13619 (F7NKV5), ALO_13987 (F7NL25), ALO_16257 (F7NME4), ALO_18340 (F7NNH7)
